1-deoxy-D-xylulose 5-phosphate biosynthesis in Mucilaginibacter psychrotolerans

Class: Metabolic intermediate biosynthesis. Proteins placed by automatic annotation (unreviewed entries).

Sub-pathway: 1-deoxy-D-xylulose 5-phosphate from D-glyceraldehyde 3-phosphate and pyruvate
Step 1 of 1: 1-deoxy-D-xylulose-5-phosphate synthase (EC 2.2.1.7). Genes: dxs (E2R66_17540, A0A4Y8S9R1)
  D-glyceraldehyde 3-phosphate + pyruvate + H(+) = 1-deoxy-D-xylulose 5-phosphate + CO2 [RHEA:12605]
